EMBL GEMs Dysgonomonas gadei ATCC BAA 286, a genome-scale metabolic model of Dysgonomonas gadei ATCC BAA 286: subsystems with one or two reactions
The model file names no subsystems; reactions are grouped by the subsystem or pathway that their identifiers have in BiGG, VMH, KEGG or MetaCyc, so a group may be only a fragment of its pathway.

Ubiquinone and other terpenoid-quinone biosynthesis
1. 2 succinyl 6 hydroxy 2 4 cyclohexadiene 1 carboxylate synthase, EC 2.2.1.9, 2.5.1.64, 4.1.1.71
   2-Oxoglutarate + H+ + Isochorismate -> 2-Succinyl-6-hydroxy-2,4-cyclohexadiene-1-carboxylate + CO2 + Pyruvate  (cytosol)
   Genes: WP_006797754.1

Tyrosine metabolism
1. 5 carboxymethyl 2 hydroxymuconate delta isomerase, EC 5.3.3.10
   5-Carboxymethyl-2-hydroxymuconate -> 5-Carboxy-2-oxohept-3-enedioate  (cytosol)
2. 2-hydroxyhepta-2,4-diene-1,7-dioate isomerase
   2-Hydroxyhepta-2-4-dienedioate <-> 2-Oxohept-3-ene-1,7-dioate  (cytosol)
   Genes: WP_006801439.1

Pentose and glucuronate interconversions
1. Alpha-N-arabinofuranosidase
   2 H2O + Alpha-L-Arabinan (3 subunits) -> 3 L-Arabinose  (extracellular space)
   Genes: WP_006798894.1

Propanoate metabolism
1. Acetyl-CoA synthase (propionate), EC 6.2.1.17
   ATP + CoA + Propionate (n-C3:0) -> AMP + Propanoyl-CoA + Diphosphate  (cytosol)
   Genes: WP_006797708.1

Nucleotides
1. Adenylate kinase (d form)
   DAMP + DATP <-> 2 DADP  (cytosol)
   Genes: WP_006800095.1

IMP Biosynthesis
1. Phosphoribosylaminoimidazole carboxylase, EC 4.1.1.21
   5-amino-1-(5-phospho-D-ribosyl)imidazole + CO2 <-> 5-amino-1-(5-phospho-D-ribosyl)imidazole-4-carboxylate + H+  (cytosol)
   Genes: WP_006800829.1

Glycerolipid metabolism
1. Alcohol dehydrogenase  glycerol  NADP, EC 1.1.1.72
   D-Glyceraldehyde + H+ + NADPH -> Glycerol + NADP+  (cytosol)
   Genes: WP_006800888.1

Redox Metabolism
1. Aldehyde dehydrogenase  formaldehyde  NAD, EC 1.2.1.46
   Formaldehyde + H2O + NAD+ -> Formate + 2 H+ + NADH  (cytosol)
   Genes: WP_006797953.1

Tryptophan metabolism
1. Aldehyde dehydrogenase (indole-3-acetaldehyde, NAD), EC 1.2.1.3
   H2O + NAD+ + Indole 3 acetaldehyde -> 2 H+ + NADH + Indole 3 acetate  (cytosol)

Starch metabolism
1. Amylose hydrolysis by alpha-1,4-amylase
   199 H2O + Amylose (n=300 repeat units, alpha-1,4-glc) -> 100 D-Glucose + 100 Maltose  (extracellular space)
   Genes: WP_006798567.1

Phenylalanine, tyrosine and tryptophan biosynthesis
1. Anthranilate synthase 2, EC 4.1.3.27
   Chorismate + Ammonium -> Anthranilate + H+ + H2O + Pyruvate  (cytosol)
   Genes: WP_006801163.1 and WP_006801164.1

Starch and sucrose metabolism
1. Beta-glucosidase, EC 3.2.1.74
   H2O + Cellobiose -> 2 D-Glucose  (cytosol)
   Genes: WP_006797806.1 or WP_006797915.1
2. Alpha glucosidase, EC 3.2.1.20
   H2O + Maltose -> 2 D-Glucose  (cytosol)
   Genes: WP_006798566.1 or WP_006798570.1

Alternate Carbon and Nitrogen source, Amines and Polyamines Metabolism
1. CHOLINE-SULFATASE-RXN, EC 3.1.6.6
   H2O + Choline sulfate -> Choline + H+ + Sulfate  (cytosol)
   Genes: WP_006797842.1

Folate biosynthesis
1. Dihydroneopterin aldolase
   Dihydroneopterin -> Glycolaldehyde + 2 Amino 4 hydroxy 6 hydroxymethyl 7 8 dihydropteridine  (cytosol)
   Genes: WP_006801430.1
2. PABB, EC 2.6.1.85
   Chorismate + Ammonium -> 4-amino-4-deoxychorismate + H2O  (cytosol)
   Genes: WP_044215998.1

UTP/CTP de novo Synthesis
1. DHORD3, EC 1.3.3.1
   (S)-Dihydroorotate + Menaquinone 6 <-> Orotate + Menaquinol 6  (cytosol)

Fatty Acid Degradation
1. Fatty acid  CoA ligase  tetradecanoate
   ATP + CoA + Tetradecanoate (n-C14:0) -> AMP + Diphosphate + Tetradecanoyl-CoA (n-C14:0CoA)  (cytosol)
   Genes: WP_006799502.1

Fatty acid synthesis
1. Fatty acid biosynthesis (n-C20:0)
   3 H+ + Malonyl-[acyl-carrier protein] + 2 NADPH + Octadecanoyl-ACP (n-C18:0ACP) -> Acyl carrier protein + CO2 + H2O + 2 NADP+ + Eicosanoyl-ACP (n-C20:0)  (cytosol)

Phosphate and sulfur
1. FmnRD dependent monooxygenase  methanesulfonate
   Methanesulfonate + O2 + Flavin mononucleotide reduced -> Formaldehyde + FMN + H+ + H2O + Sulfite  (cytosol)

Respiratory chain
1. FRDO, EC 1.18.1.2
   NADP+ + Reduced ferredoxin <-> H+ + NADPH + Oxidized ferredoxin  (cytosol)
   Genes: WP_006797635.1 and WP_006797636.1
2. NADPHQR
   H+ + NADPH + Menaquinone 6 -> NADP+ + Menaquinol 6  (cytosol)
   Genes: WP_006798571.1

Galactose metabolism
1. Galactose 1 phosphate uridylyltransferase, EC 2.7.7.64
   Alpha-D-Galactose 1-phosphate + H+ + UTP <-> Diphosphate + UDPgalactose  (cytosol)
2. Raffinose galactohydrolase, EC 3.2.1.22
   H2O + Raffinose -> D-Galactose + Sucrose  (cytosol)
   Genes: WP_006799473.1

Glycine, serine and threonine metabolism
1. Glycine-cleavage complex, EC 1.4.4.2
   Glycine + H+ + Lipoylprotein -> CO2 + S Aminomethyldihydrolipoylprotein  (cytosol)

One carbon pool by folate
1. Glycine cleavage complex, EC 2.1.2.10
   5,6,7,8-Tetrahydrofolate + S Aminomethyldihydrolipoylprotein -> 5,10-Methylenetetrahydrofolate + Ammonium + Dihydrolipolprotein  (cytosol)
   Genes: WP_006798202.1 or (WP_006798202.1 and WP_006800830.1)

Putative Transporters
1. D-glucarate transport via proton symport, reversible
   D-Glucarate [extracellular space] + H+ [extracellular space] <-> D-Glucarate [cytosol] + H+ [cytosol]
   Genes: WP_044216305.1

Glucan Metabolism
1. Glucan hydrolysis by beta-1,4- and beta-1,3 glucosidase
   3 H2O + Beta-1,3/1,4-glucan (Barley, n=4, Glc beta1->3,4 Glc) -> 4 D-Glucose  (cytosol)
   Genes: WP_006797806.1 or WP_006797915.1 or WP_006799890.1
2. Glucan hydrolysis by beta-1,4- and beta-1,3 glucosidase
   5 H2O + Beta-1,3/1,4-glucan (Barley, n=6, Glc beta1->3,4 Glc) -> 6 D-Glucose  (cytosol)
   Genes: WP_006797806.1 or WP_006797915.1 or WP_006799890.1

Glyoxylate Metabolism
1. Glycerate kinase, EC 2.7.1.31
   ATP + (R)-Glycerate -> 3-Phospho-D-glycerate + ADP + H+  (cytosol)
   Genes: WP_006799950.1

Glycogen Metabolism
1. Glycogen hydrolysis by samylases
   1124 H2O + Glycogen (n=1500 repeat units) (glc alpha 1,4/6 glc) -> 750 D-Glucose + 375 Maltose  (extracellular space)
   Genes: WP_006798567.1

Glutathione metabolism
1. Glutathione peridoxase, EC 1.11.1.9
   2 Reduced glutathione + Hydrogen peroxide -> Oxidized glutathione + 2 H2O  (cytosol)
   Genes: WP_006799718.1 or WP_006800954.1

Nitrite metabolism
1. Hydroxylamine reductase, EC 1.7.99.1
   2 H+ + NADH + Hydroxylamine -> H2O + NAD+ + Ammonium  (cytosol)
   Genes: WP_006801350.1
2. NTRARz
   Nitrate + Reduced thioredoxin -> H2O + Nitrite + Oxidized thioredoxin  (cytosol)
   Genes: WP_006800451.1

Butanoate metabolism
1. HCO3 equilibration reaction, EC 4.2.1.1
   CO2 + H2O <-> H+ + Bicarbonate  (cytosol)
   Genes: WP_006797746.1 or WP_006799551.1 (can also be spontaneous)

Laminarine Metabolism
1. Laminaribiase
   H2O + Laminaribiose -> 2 D-Glucose  (cytosol)
   Genes: WP_006797806.1 or WP_006797915.1
2. Laminarinase (extracellular)
   14 H2O + Laminarin (n=30 repeat units, beta -1,3 glc) -> 15 Laminaribiose  (extracellular space)
   Genes: WP_006799890.1

Fructose and mannose metabolism
1. Mannose 1 phosphate guanylyltransferase, EC 2.7.7.13
   GTP + H+ + D-Mannose 1-phosphate -> GDP-D-mannose + Diphosphate  (cytosol)
   Genes: WP_006798471.1
2. D sorbitol dehydrogenase  D fructose producing, EC 1.1.1.15
   NAD+ + D-Sorbitol -> D-Fructose + H+ + NADH  (cytosol)

Terpenoid backbone biosynthesis
1. 2C-methyl-D-erythritol 2,4 cyclodiphosphate dehydratase
   2-C-methyl-D-erythritol 2,4-cyclodiphosphate + NADPH -> 1-hydroxy-2-methyl-2-(E)-butenyl 4-diphosphate + H2O + NADP+  (cytosol)
   Genes: WP_006801367.1

Inositol phosphate metabolism
1. Myo Inositol 1 phosphate synthase, EC 5.5.1.4
   D-Glucose 6-phosphate -> 1D-myo-Inositol 1-phosphate  (cytosol)
   Genes: WP_006801426.1

Sulfur metabolism
1. Metanesulfonate reductase  NADPH2, EC 1.8.2.2
   3 H2O + 3 NADP+ + Methanethiol <-> 4 H+ + Methanesulfonate + 3 NADPH  (cytosol)
2. Sulfite reductase (ferredoxin dependent)
   8 H+ + Sulfite + 3 Ferredoxin (reduced form 4:2) -> 3 H2O + Hydrogen sulfide + 3 Ferredoxin (oxidized form 4:2)  (cytosol)

Nicotinate and nicotinamide metabolism
1. NAPRTase, EC 2.4.2.11
   H+ + Nicotinate + 5-Phospho-alpha-D-ribose 1-diphosphate -> Nicotinate D-ribonucleotide + Diphosphate  (cytosol)
   Genes: WP_006798489.1

Biomass and maintenance functions
1. Nucleoside-triphosphatase (ATP), EC 3.6.4.9
   ATP + H2O -> ADP + H+ + Phosphate  (cytosol)
   Genes: WP_006798669.1 or WP_006799556.1 or WP_006800353.1 or WP_006800809.1
2. ATP maintenance requirement, EC 3.6.1.15, 3.6.1.3, 3.6.1.5
   ATP + H2O -> ADP + H+ + Phosphate  (cytosol)
   Genes: none (spontaneous)

Nitrate Reduction Pathway
1. Nitrite Reductase (hydroxylamine forming)
   5 H+ + Nitrite + 2 Ferredoxin (reduced form 4:2) -> H2O + 2 Ferredoxin (oxidized form 4:2) + Hydroxylamine  (cytosol)

Arabinogalactan biosynthesis
1. Rhamnosyltransferase (LPS O16 antigen biosynthesis)
   DTDP-L-rhamnose + Undecaprenyl diphospho N-acetyl-glucosamine -> DTDP + H+ + Rhamanosyl-N-acetylglucosamyl-undecaprenyl diphosphate  (cytosol)
   Genes: WP_006797562.1

Gluconeogenesis
1. Pyruvate dehydrogenase (lipoamide), EC 1.2.4.1
   H+ + Pyruvate + Lipoamide -> CO2 + S-Acetyldihydrolipoamide  (cytosol)
2. Pyruvate dehydrogenase (dihydrolipoamide) reversible, EC 2.3.1.12
   CoA + S-Acetyldihydrolipoamide <-> Acetyl-CoA + Dihydrolipoamide  (cytosol)

Respiration
1. Polyphosphate kinase
   ATP + Diphosphate -> ADP + Inorganic triphosphate  (cytosol)
   Genes: WP_006799730.1 or WP_006799789.1
2. Polyphosphate kinase
   ATP + Phosphate -> ADP + Diphosphate  (cytosol)
   Genes: WP_006799730.1 or WP_006799789.1

Nucleotides and nucleic acids
1. Phosphoribosylaminoimidazole synthetase, EC 6.3.3.1
   ATP + 2-(Formamido)-N1-(5-phospho-D-ribosyl)acetamidine -> ADP + 5-amino-1-(5-phospho-D-ribosyl)imidazole + H+ + Phosphate  (cytosol)
   Genes: WP_006798200.1

Vitamin B6 metabolism
1. Pyridoxine oxidase, EC 1.4.3.5
   O2 + Pyridoxine -> Hydrogen peroxide + Pyridoxal  (cytosol)
   Genes: WP_006798518.1 or WP_006799497.1

Pyridoxine Metabolism
1. Pyridoxal oxidase, EC 1.4.3.5
   2 Hydrogen peroxide + Pyridoxamine -> 2 H2O + Ammonium + 0.5 O2 + Pyridoxal  (cytosol)
   Genes: WP_006798518.1

Raffinose Metabolism
1. Raffinose hydrolyzing enzyme, EC 3.2.1.26
   H2O + Raffinose -> D-Fructose + Melibiose  (cytosol)
   Genes: WP_006799491.1 or WP_006799938.1

Alternate Carbon source
1. Raffinose hydrolase, EC 3.2.1.26
   H2O + Raffinose -> D-Fructose + Melibiose  (periplasm)
   Genes: WP_006799491.1

Secondary transporters
1. D sorbitol transport in via proton symport
   H+ [extracellular space] + D-Sorbitol [extracellular space] -> H+ [cytosol] + D-Sorbitol [cytosol]
   Genes: WP_006799132.1

Glyoxylate and dicarboxylate metabolism
1. Serine-glyoxilate aminotransferase, EC 2.6.1.45
   Glyoxylate + L-Serine <-> Glycine + Hydroxypyruvate  (cytosol)

Oxidoreduction of electron transfer metabolites
1. Succinyl-coA reductase (NADPH), EC 1.2.1.76
   H+ + NADPH + Succinyl-CoA <-> CoA + NADP+ + Succinic semialdehyde  (cytosol)

FUM transport
1. Succinate:fumarate antiporter
   Succinate [cytosol] + Fumarate [extracellular space] <-> Fumarate [cytosol] + Succinate [extracellular space]
   Genes: WP_006800847.1

Lipopolysaccharide biosynthesis
1. DTDP-4-dehydrorhamnose reductase, EC 1.1.1.133
   DTDP-L-rhamnose + NADP+ <-> DTDP-4-dehydro-6-deoxy-L-mannose + H+ + NADPH  (cytosol)
   Genes: WP_006797704.1

Cofactor and Prosthetic Group Metabolism
1. Hydrogen peroxide reductase (thioredoxin), EC 1.11.1.16
   Hydrogen peroxide + Reduced thioredoxin -> 2 H2O + Oxidized thioredoxin  (cytosol)
   Genes: (WP_006798266.1 and WP_006800516.1) or (WP_006798619.1 and WP_006800516.1) or (WP_006800516.1 and WP_006800613.1)

Thiamine metabolism
1. Thiaminase, EC 3.5.99.2
   H2O + Thiamin -> 4-Amino-5-hydroxymethyl-2-methylpyrimidine + 4-Methyl-5-(2-hydroxyethyl)-thiazole + H+  (cytosol)
   Genes: WP_006800168.1